Organism: Bradyrhizobium cytisi. Proteins placed by automatic annotation (unreviewed entries).

Sub-pathway: isopentenyl diphosphate from 1-deoxy-D-xylulose 5-phosphate
Step 1 of 6: 1-deoxy-D-xylulose-5-phosphate reductoisomerase (EC 1.1.1.267). Genes: dxr (FXB38_25480, A0A5S4WG21)
  2-C-methyl-D-erythritol 4-phosphate + NADP(+) = 1-deoxy-D-xylulose 5-phosphate + NADPH + H(+) [RHEA:13717]
Step 3 of 6: 4-(cytidine 5'-diphospho)-2-C-methyl-D-erythritol kinase (EC 2.7.1.148). Genes: ispE (FXB38_06910, A0A5S4X2E8)
  4-CDP-2-C-methyl-D-erythritol + ATP = 4-CDP-2-C-methyl-D-erythritol 2-phosphate + ADP + H(+) [RHEA:18437]
Step 4 of 6: 2-C-methyl-D-erythritol 2,4-cyclodiphosphate synthase (EC 4.6.1.12); 2-C-methyl-D-erythritol 4-phosphate cytidylyltransferase (EC 2.7.7.60). Genes: ispDF (FXB38_18050, A0A5S4WNC1)
  4-CDP-2-C-methyl-D-erythritol 2-phosphate = 2-C-methyl-D-erythritol 2,4-cyclic diphosphate + CMP [RHEA:23864]
  2-C-methyl-D-erythritol 4-phosphate + CTP + H(+) = 4-CDP-2-C-methyl-D-erythritol + diphosphate [RHEA:13429]
Step 5 of 6: (E)-4-hydroxy-3-methylbut-2-enyl-diphosphate synthase (flavodoxin) (EC 1.17.7.3). Genes: ispG (FXB38_28920, A0A5S4W807)
  (2E)-4-hydroxy-3-methylbut-2-enyl diphosphate + oxidized [flavodoxin] + H2O + 2 H(+) = 2-C-methyl-D-erythritol 2,4-cyclic diphosphate + reduced [flavodoxin] [RHEA:43604]
Step 6 of 6: 4-hydroxy-3-methylbut-2-enyl diphosphate reductase (EC 1.17.7.4). Genes: ispH (FXB38_17380, A0A5S4X2X5)
  isopentenyl diphosphate + 2 oxidized [2Fe-2S]-[ferredoxin] + H2O = (2E)-4-hydroxy-3-methylbut-2-enyl diphosphate + 2 reduced [2Fe-2S]-[ferredoxin] + 2 H(+) [RHEA:24488]
  dimethylallyl diphosphate + 2 oxidized [2Fe-2S]-[ferredoxin] + H2O = (2E)-4-hydroxy-3-methylbut-2-enyl diphosphate + 2 reduced [2Fe-2S]-[ferredoxin] + 2 H(+) [RHEA:24825]
Step 6 of 6: 4-hydroxy-3-methylbut-2-enyl diphosphate reductase (EC 1.17.7.4). Genes: ispH (FXB38_06620, A0A5S4WY37)
  dimethylallyl diphosphate + 2 oxidized [2Fe-2S]-[ferredoxin] + H2O = (2E)-4-hydroxy-3-methylbut-2-enyl diphosphate + 2 reduced [2Fe-2S]-[ferredoxin] + 2 H(+) [RHEA:24825]
  isopentenyl diphosphate + 2 oxidized [2Fe-2S]-[ferredoxin] + H2O = (2E)-4-hydroxy-3-methylbut-2-enyl diphosphate + 2 reduced [2Fe-2S]-[ferredoxin] + 2 H(+) [RHEA:24488]

Pathway: isopentenyl diphosphate biosynthesis via DXP pathway (isoprenoid biosynthesis) in Bradyrhizobium cytisi.
